# Chromatin organisation > post-translational histone modification > PRC1 bifunctional histone ubiquitination and methylation reader complex

Organism: Schrenkiella parvula
Source: MapMan bin assignment (PLAZA 5.0)

Chromatin organisation > post-translational histone modification > PRC1 bifunctional histone ubiquitination and methylation reader complex > core components (13):
- Sp1g02630
- Sp1g24550
- SpUn0079_0020
- Sp6g26530
- Sp7g12630
- Sp6g32070
- Sp3g20730
- Sp6g10190
- Sp3g20740
- Sp5g17930
- Sp2g09100
- Sp1g05500
- Sp4g13130

Chromatin organisation > post-translational histone modification > PRC1 bifunctional histone ubiquitination and methylation reader complex > associated factors (14):
- Sp1g12870
- Sp2g13700
- Sp2g21540
- Sp3g09480
- Sp4g13000
- Sp6g04540
- Sp6g23950
- Sp6g37250
- Sp7g19680
- Sp7g20290
- Sp7g29810
- Sp7g36730
- SpUn0007_0200
- SpUn0127_0010

Identifier: 12.3.6
Parent bin: Chromatin organisation > post-translational histone modification
Child terms with annotated genes: Chromatin organisation > post-translational histone modification > PRC1 bifunctional histone ubiquitination and methylation reader complex > core components (13); Chromatin organisation > post-translational histone modification > PRC1 bifunctional histone ubiquitination and methylation reader complex > associated factors (14)
